Organism: Halomonas fontilapidosi. Proteins placed by automatic annotation (unreviewed entries).

Sub-pathway: CO(2) and NH(3) from urea (urease route)
Step 1 of 1: urease (EC 3.5.1.5). Genes: ureC (FHR95_000315, A0A7W5DHL5), ureA (FHR95_000317, A0A7W5GWZ8), ureB (FHR95_000316, A0A7W5GY07)
  urea + 2 H2O + H(+) = hydrogencarbonate + 2 NH4(+) [RHEA:20557]

Pathway: urea degradation (nitrogen metabolism) in Halomonas fontilapidosi.
